Membrane Lipid Metabolism in Salinimicrobium catena CGMCC 1 6101
Subsystem of EMBL GEMs Salinimicrobium catena CGMCC 1 6101, a genome-scale metabolic model of Salinimicrobium catena CGMCC 1 6101. It holds 42 reactions and 24 genes.
The model file names no subsystems; reactions are grouped by the subsystem or pathway that their identifiers have in BiGG, VMH, KEGG or MetaCyc, so a group may be only a fragment of its pathway.

- 3-Oxododecanoyl-CoA + CoA => Acetyl-CoA + Decanoyl-CoA (n-C10:0CoA) in the cytosol. Acetyl-CoA C-acyltransferase (decanoyl-CoA) (r) (EC 2.3.1.9), encoded by WP_093113943.1.
- 2 Acetyl-CoA <=> Acetoacetyl-CoA + CoA in the cytosol. Acetyl-CoA C-acetyltransferase (EC 2.3.1.9), encoded by WP_093112865.1 or WP_093113943.1.
- Acetoacetyl-CoA + H+ + NADH <=> (S)-3-Hydroxybutanoyl-CoA + NAD+ in the cytosol. 3-hydroxyacyl-CoA dehydrogenase (acetoacetyl-CoA) (EC 1.1.1.35), encoded by WP_093112446.1.
- (S)-3-Hydroxybutanoyl-CoA <=> Crotonoyl-CoA + H2O in the cytosol. 3-hydroxyacyl-CoA dehydratase (3-hydroxybutanoyl-CoA) (EC 4.2.1.55), encoded by WP_093111110.1.
- Butanoyl-CoA + FAD <=> Crotonoyl-CoA + FADH2 in the cytosol. Acyl-CoA dehydrogenase (butanoyl-CoA) (EC 1.3.99.3), encoded by WP_093113599.1 or WP_093113620.1.
- Acetyl-CoA + Butanoyl-CoA <=> 3-Oxohexanoyl-CoA + CoA in the cytosol. Acetyl-CoA C-acyltransferase (butanoyl-CoA) (r) (EC 2.3.1.9), encoded by WP_093113943.1.
- 3-Oxohexanoyl-CoA + H+ + NADH <=> (S)-3-Hydroxyhexanoyl-CoA + NAD+ in the cytosol. 3-hydroxyacyl-CoA dehydrogenase (3-oxohexanoyl-CoA) (EC 1.1.1.35), encoded by WP_093112446.1 or WP_093113945.1.
- (S)-3-Hydroxyhexanoyl-CoA <=> H2O + Trans-Hex-2-enoyl-CoA in the cytosol. 3-hydroxyacyl-CoA dehydratase (3-hydroxyhexanoyl-CoA) (EC 4.2.1.74), encoded by WP_093111110.1 or WP_093111477.1.
- FAD + Hexanoyl-CoA (n-C6:0CoA) <=> FADH2 + Trans-Hex-2-enoyl-CoA in the cytosol. Acyl-CoA dehydrogenase (hexanoyl-CoA) (EC 1.3.99.3), encoded by WP_093113599.1 or WP_093113620.1.
- Acetyl-CoA + Hexanoyl-CoA (n-C6:0CoA) <=> 3-Oxooctanoyl-CoA + CoA in the cytosol. Acetyl-CoA C-acyltransferase (hexanoyl-CoA) (r) (EC 2.3.1.9), encoded by WP_093113943.1.
- 3-Oxooctanoyl-CoA + H+ + NADH <=> (S)-3-Hydroxyoctanoyl-CoA + NAD+ in the cytosol. 3-hydroxyacyl-CoA dehydrogenase (3-oxooctanoyl-CoA) (EC 1.1.1.35), encoded by WP_093112446.1 or WP_093113945.1.
- (S)-3-Hydroxyoctanoyl-CoA <=> H2O + Trans-Oct-2-enoyl-CoA in the cytosol. 3-hydroxyacyl-CoA dehydratase (3-hydroxyoctanoyl-CoA) (EC 4.2.1.74), encoded by WP_093111110.1 or WP_093111477.1.
- FAD + Octanoyl-CoA (n-C8:0CoA) <=> FADH2 + Trans-Oct-2-enoyl-CoA in the cytosol. Acyl-CoA dehydrogenase (octanoyl-CoA) (EC 1.3.99.3), encoded by WP_093113599.1.
- Acetyl-CoA + Octanoyl-CoA (n-C8:0CoA) <=> 3-Oxodecanoyl-CoA + CoA in the cytosol. Acetyl-CoA C-acyltransferase (octanoyl-CoA) (r) (EC 2.3.1.9), encoded by WP_093113943.1.
- 3-Oxodecanoyl-CoA + H+ + NADH <=> (S)-3-Hydroxydecanoyl-CoA + NAD+ in the cytosol. 3-hydroxyacyl-CoA dehydrogenase (3-oxodecanoyl-CoA) (EC 1.1.1.35), encoded by WP_093112446.1 or WP_093113945.1.
- (S)-3-Hydroxydecanoyl-CoA <=> Trans-Dec-2-enoyl-CoA + H2O in the cytosol. 3-hydroxyacyl-CoA dehydratase (3-hydroxydecanoyl-CoA) (EC 4.2.1.74), encoded by WP_093111110.1 or WP_093111477.1.
- Decanoyl-CoA (n-C10:0CoA) + FAD <=> Trans-Dec-2-enoyl-CoA + FADH2 in the cytosol. Acyl-CoA dehydrogenase (decanoyl-CoA) (EC 1.3.99.3), encoded by WP_093113599.1.
- Acetyl-CoA + Dodecanoyl-CoA (n-C12:0CoA) <=> 3-Oxotetradecanoyl-CoA + CoA in the cytosol. Acetyl-CoA C-acyltransferase (dodecanoyl-CoA) (r) (EC 2.3.1.9), encoded by WP_093113943.1.
- 3-Oxotetradecanoyl-CoA + H+ + NADH <=> (S)-3-Hydroxytetradecanoyl-CoA + NAD+ in the cytosol. 3-hydroxyacyl-CoA dehydrogenase (3-oxotetradecanoyl-CoA) (EC 1.1.1.35), encoded by WP_093112446.1 or WP_093113945.1.
- (S)-3-Hydroxytetradecanoyl-CoA <=> H2O + Trans-Tetradec-2-enoyl-CoA in the cytosol. 3-hydroxyacyl-CoA dehydratase (3-hydroxytetradecanoyl-CoA) (EC 4.2.1.74), encoded by WP_093111110.1 or WP_093111477.1.
- FAD + Tetradecanoyl-CoA (n-C14:0CoA) <=> FADH2 + Trans-Tetradec-2-enoyl-CoA in the cytosol. Acyl-CoA dehydrogenase (tetradecanoyl-CoA) (EC 1.3.99.3), encoded by WP_093113599.1.
- Tetradecenoyl-CoA (n-C14:1CoA) <=> Trans-Tetradec-2-enoyl-CoA in the cytosol. 3-cis-2-trans-enoyl-CoA isomerase (EC 5.3.3.8), encoded by WP_093111110.1.
- Acetyl-CoA + Tetradecanoyl-CoA (n-C14:0CoA) <=> 3-Oxohexadecanoyl-CoA + CoA in the cytosol. Acetyl-CoA C-acyltransferase (tetradecanoyl-CoA) (r) (EC 2.3.1.9), encoded by WP_093113943.1.
- 3-Oxohexadecanoyl-CoA + H+ + NADH <=> (S)-3-Hydroxyhexadecanoyl-CoA + NAD+ in the cytosol. 3-hydroxyacyl-CoA dehydrogenase (3-oxohexadecanoyl-CoA) (EC 1.1.1.35), encoded by WP_093112446.1 or WP_093113945.1.
- (S)-3-Hydroxyhexadecanoyl-CoA <=> H2O + Trans-Hexadec-2-enoyl-CoA in the cytosol. 3-hydroxyacyl-CoA dehydratase (3-hydroxyhexadecanoyl-CoA) (EC 4.2.1.74), encoded by WP_093111110.1 or WP_093111477.1.
- FAD + Palmitoyl-CoA (n-C16:0CoA) <=> FADH2 + Trans-Hexadec-2-enoyl-CoA in the cytosol. Acyl-CoA dehydrogenase (hexadecanoyl-CoA) (EC 1.3.99.3), encoded by WP_093113599.1.
- Hexadecenoyl-CoA (n-C16:1CoA) <=> Trans-Hexadec-2-enoyl-CoA in the cytosol. 3-cis-2-trans-enoyl-CoA isomerase (EC 5.3.3.8), encoded by WP_093111110.1.
- 3-Oxooctadecanoyl-CoA + CoA <=> Acetyl-CoA + Palmitoyl-CoA (n-C16:0CoA) in the cytosol. Acetyl-CoA acyltransferase (hexadecanoyl-CoA), (r), no gene assigned.
- Acetyl-CoA + ATP + Bicarbonate => ADP + H+ + Malonyl-CoA + Phosphate in the cytosol. Acetyl-CoA carboxylase (EC 6.4.1.2), encoded by (WP_093113132.1 and WP_093113134.1) or (WP_093111438.1 and WP_093111440.1 and WP_093113806.1 and WP_093114471.1).
- Acyl carrier protein + Malonyl-CoA <=> CoA + Malonyl-[acyl-carrier protein] in the cytosol. Malonyl-CoA-ACP transacylase (EC 2.3.1.86), encoded by WP_093114095.1.
- Acetyl-ACP + H+ + Malonyl-[acyl-carrier protein] => Acyl carrier protein + Acetoacetyl-ACP + CO2 in the cytosol. Beta-ketoacyl-ACP synthase (EC 2.3.1.86), encoded by WP_093111436.1 or WP_093111495.1 or WP_093111762.1 or (WP_093111495.1 and WP_093113503.1).
- Acyl carrier protein + Acetyl-CoA <=> Acetyl-ACP + CoA in the cytosol. Acetyl-CoA ACP transacylase (EC 2.3.1.86), encoded by WP_093111436.1 or WP_093111495.1 or WP_093111762.1 or WP_093113503.1 or WP_093113651.1 or (WP_013069791.1 and WP_093113651.1).
- Acetyl-CoA + H+ + Malonyl-[acyl-carrier protein] => Acetoacetyl-ACP + CO2 + CoA in the cytosol. Beta-ketoacyl-ACP synthase (2) (EC 2.3.1.180), encoded by WP_093111436.1 or WP_093111495.1 or WP_093113651.1 or (WP_093111495.1 and WP_093113503.1).
- Dodecanoyl-ACP (n-C12:0ACP) + 2 H+ + Malonyl-[acyl-carrier protein] + NADPH => (R)-3-Hydroxytetradecanoyl-[acyl-carrier protein] + Acyl carrier protein + CO2 + NADP+ in the cytosol. 3-hydroxy-myristoyl-ACP synthesis, encoded by (WP_093111495.1 and WP_093112878.1) or (WP_093111495.1 and WP_093112527.1 and WP_093113503.1) or (WP_093111495.1 and WP_093112878.1 and WP_093113503.1) or (WP_093111495.1 and WP_093113503.1 and WP_093113511.1).
- H+ + Malonyl-[acyl-carrier protein] => Acetyl-ACP + CO2 in the cytosol. Malonyl-ACP decarboxylase (EC 4.1.1.87), encoded by WP_093111436.1 or WP_093111495.1.
- Dodecanoyl-CoA (n-C12:0CoA) + FAD => Trans-Dodec-2-enoyl-CoA + FADH2 in the cytosol. Acyl-CoA dehydrogenase (dodecanoyl-CoA) (EC 1.3.99.3), encoded by WP_093113599.1.
- (S)-3-Hydroxydodecanoyl-CoA <=> Trans-Dodec-2-enoyl-CoA + H2O in the cytosol. 3-hydroxyacyl-CoA dehydratase (3-hydroxydodecanoyl-CoA) (EC 4.2.1.74), encoded by WP_093111110.1.
- FAD + Stearoyl-CoA (n-C18:0CoA) <=> FADH2 + Trans-Octadec-2-enoyl-CoA in the cytosol. Acyl-CoA dehydrogenase (octadecanoyl-CoA), encoded by WP_093113599.1.
- Octadecenoyl-CoA (n-C18:1CoA) <=> Trans-Octadec-2-enoyl-CoA in the cytosol. 3-cis-2-trans-enoyl-CoA isomerase (EC 5.3.3.8), encoded by WP_093111110.1.
- (S)-3-Hydroxyoctadecanoyl-CoA <=> H2O + Trans-Octadec-2-enoyl-CoA in the cytosol. 3-hydroxyacyl-CoA dehydratase (3-hydroxyoctadecanoyl-CoA) (EC 4.2.1.134), encoded by WP_093111110.1.
- 3-Oxododecanoyl-CoA + H+ + NADH <=> (S)-3-Hydroxydodecanoyl-CoA + NAD+ in the cytosol. 3-hydroxyacyl-CoA dehydrogenase (3-oxododecanoyl-CoA) (EC 1.1.1.35), encoded by WP_093112446.1 or WP_093113945.1.
- 3-Oxooctadecanoyl-CoA + H+ + NADH <=> (S)-3-Hydroxyoctadecanoyl-CoA + NAD+ in the cytosol. 3-hydroxyacyl-CoA dehydrogenase (3-oxooctadecanoyl-CoA), peroxisomal (EC 1.1.1.35), encoded by WP_093112446.1.

Genes: WP_093112865.1, WP_093113943.1, WP_093113132.1, WP_093113134.1, WP_093111438.1, WP_093111440.1, WP_093113806.1, WP_093114471.1, WP_093113599.1, WP_093113620.1, WP_093111436.1, WP_093111495.1, WP_093111762.1, WP_093113503.1, WP_093113651.1, WP_013069791.1, WP_093111110.1, WP_093111477.1, WP_093112446.1, WP_093113945.1, WP_093112878.1, WP_093112527.1, WP_093113511.1, WP_093114095.1